Peptidoglycan biosynthesis - Flavobacterium alkalisoli
KEGG pathway fak00550
Organism: Flavobacterium alkalisoli (Prokaryotes > Bacteria > Bacteroidota > Flavobacterium)
Projected from a reference pathway through KEGG orthologs, so not all of it need apply to this organism.
Class: Metabolism > Glycan biosynthesis and metabolism

Peptidoglycan is a macromolecule made of long aminosugar strands cross-linked by short peptides. It forms the cell wall in bacteria surrounding the cytoplasmic membrane. The glycan strands are typically comprised of repeating N-acetylglucosamine (GlcNAc) and N-acetylmuramic acid (MurNAc) disaccharides. Each MurNAc is linked to a peptide of three to five amino acid residues. Disaccharide subunits are first assembled on the cytoplasmic side of the bacterial membrane on a polyisoprenoid anchor (lipid I and II). Polymerization of disaccharide subunits by transglycosylases and cross-linking of glycan strands by transpeptidases occur on the other side of the membrane. Bacterial cell wall biosynthesis inhibitors form a major class of antibiotics.

## Reactions
UDP-N-acetyl-alpha-D-glucosamine => UDP-N-acetyl-3-(1-carboxyvinyl)-D-glucosamine. Phosphoenolpyruvate + UDP-N-acetyl-alpha-D-glucosamine <=> UDP-N-acetyl-3-(1-carboxyvinyl)-D-glucosamine + Orthophosphate (R00660, EC 2.5.1.7). Catalysed by UDP-N-acetylglucosamine 1-carboxyvinyltransferase: murA (FUA48_08775).
UDP-N-acetyl-3-(1-carboxyvinyl)-D-glucosamine => UDP-N-acetylmuramate. UDP-N-acetylmuramate + NAD+ <=> UDP-N-acetyl-3-(1-carboxyvinyl)-D-glucosamine + NADH + H+ (R03191, EC 1.3.1.98). Catalysed by UDP-N-acetylmuramate dehydrogenase: murB (FUA48_08060).
UDP-N-acetylmuramate => UDP-N-acetylmuramoyl-L-alanine. ATP + UDP-N-acetylmuramate + L-Alanine <=> ADP + Orthophosphate + UDP-N-acetylmuramoyl-L-alanine (R03193, EC 6.3.2.8). Catalysed by UDP-N-acetylmuramate--alanine ligase: FUA48_01240.
UDP-N-acetylmuramoyl-L-alanine => UDP-N-acetylmuramoyl-L-alanyl-D-glutamate. ATP + UDP-N-acetylmuramoyl-L-alanine + D-Glutamate <=> ADP + Orthophosphate + UDP-N-acetylmuramoyl-L-alanyl-D-glutamate (R02783, EC 6.3.2.9). Catalysed by UDP-N-acetylmuramoylalanine--D-glutamate ligase: FUA48_01255.
UDP-N-acetylmuramoyl-L-alanyl-gamma-D-glutamyl-L-lysine + D-Alanyl-D-alanine => UDPMurNAc(oyl-L-Ala-D-gamma-Glu-L-Lys-D-Ala-D-Ala). ATP + UDP-N-acetylmuramoyl-L-alanyl-gamma-D-glutamyl-L-lysine + D-Alanyl-D-alanine <=> ADP + Orthophosphate + UDPMurNAc(oyl-L-Ala-D-gamma-Glu-L-Lys-D-Ala-D-Ala) (R04573, EC 6.3.2.10). Catalysed by Alr-MurF fusion protein: FUA48_05185; UDP-N-acetylmuramoyl-tripeptide--D-alanyl-D-alanine ligase: murF (FUA48_07005).
UDPMurNAc(oyl-L-Ala-D-gamma-Glu-L-Lys-D-Ala-D-Ala) + di-trans,poly-cis-Undecaprenyl phosphate => MurAc(oyl-L-Ala-D-gamma-Glu-L-Lys-D-Ala-D-Ala)-diphospho-undecaprenol. UDPMurNAc(oyl-L-Ala-D-gamma-Glu-L-Lys-D-Ala-D-Ala) + di-trans,poly-cis-Undecaprenyl phosphate <=> UMP + MurAc(oyl-L-Ala-D-gamma-Glu-L-Lys-D-Ala-D-Ala)-diphospho-undecaprenol (R05629, EC 2.7.8.13). Catalysed by phospho-N-acetylmuramoyl-pentapeptide-transferase: FUA48_01260.
MurAc(oyl-L-Ala-D-gamma-Glu-L-Lys-D-Ala-D-Ala)-diphospho-undecaprenol => Undecaprenyl-diphospho-N-acetylmuramoyl-(N-acetylglucosamine)-L-alanyl-gamma-D-glutamyl-L-lysyl-D-alanyl-D-alanine. MurAc(oyl-L-Ala-D-gamma-Glu-L-Lys-D-Ala-D-Ala)-diphospho-undecaprenol + UDP-N-acetyl-alpha-D-glucosamine <=> Undecaprenyl-diphospho-N-acetylmuramoyl-(N-acetylglucosamine)-L-alanyl-gamma-D-glutamyl-L-lysyl-D-alanyl-D-alanine + UDP (R05662, EC 2.4.1.227). Catalysed by UDP-N-acetylglucosamine--N-acetylmuramyl-(pentapeptide) pyrophosphoryl-undecaprenol N-acetylglucosamine transferase: murG (FUA48_01245).
UDP-N-acetylmuramoyl-L-alanyl-D-glutamate => UDP-N-acetylmuramoyl-L-alanyl-gamma-D-glutamyl-meso-2,6-diaminopimelate. ATP + UDP-N-acetylmuramoyl-L-alanyl-D-glutamate + meso-2,6-Diaminoheptanedioate <=> ADP + Orthophosphate + UDP-N-acetylmuramoyl-L-alanyl-gamma-D-glutamyl-meso-2,6-diaminopimelate (R02788, EC 6.3.2.13). Catalysed by UDP-N-acetylmuramoyl-L-alanyl-D-glutamate--2,6-diaminopimelate ligase: FUA48_01265.
UDP-N-acetylmuramoyl-L-alanyl-gamma-D-glutamyl-meso-2,6-diaminopimelate + D-Alanyl-D-alanine => UDP-N-acetylmuramoyl-L-alanyl-D-glutamyl-6-carboxy-L-lysyl-D-alanyl-D-alanine. ATP + UDP-N-acetylmuramoyl-L-alanyl-gamma-D-glutamyl-meso-2,6-diaminopimelate + D-Alanyl-D-alanine <=> ADP + Orthophosphate + UDP-N-acetylmuramoyl-L-alanyl-D-glutamyl-6-carboxy-L-lysyl-D-alanyl-D-alanine (R04617, EC 6.3.2.10). Catalysed by Alr-MurF fusion protein: FUA48_05185; UDP-N-acetylmuramoyl-tripeptide--D-alanyl-D-alanine ligase: murF.
UDP-N-acetylmuramoyl-L-alanyl-D-glutamyl-6-carboxy-L-lysyl-D-alanyl-D-alanine + di-trans,poly-cis-Undecaprenyl phosphate => Undecaprenyl-diphospho-N-acetylmuramoyl-L-alanyl-D-glutamyl-meso-2,6-diaminopimeloyl-D-alanyl-D-alanine. UDP-N-acetylmuramoyl-L-alanyl-D-glutamyl-6-carboxy-L-lysyl-D-alanyl-D-alanine + di-trans,poly-cis-Undecaprenyl phosphate <=> UMP + Undecaprenyl-diphospho-N-acetylmuramoyl-L-alanyl-D-glutamyl-meso-2,6-diaminopimeloyl-D-alanyl-D-alanine (R05630, EC 2.7.8.13). Catalysed by phospho-N-acetylmuramoyl-pentapeptide-transferase: FUA48_01260.
Undecaprenyl-diphospho-N-acetylmuramoyl-L-alanyl-D-glutamyl-meso-2,6-diaminopimeloyl-D-alanyl-D-alanine => Undecaprenyl-diphospho-N-acetylmuramoyl-(N-acetylglucosamine)-L-alanyl-D-glutamyl-meso-2,6-diaminopimeloyl-D-alanyl-D-alanine. Undecaprenyl-diphospho-N-acetylmuramoyl-L-alanyl-D-glutamyl-meso-2,6-diaminopimeloyl-D-alanyl-D-alanine + UDP-N-acetyl-alpha-D-glucosamine <=> Undecaprenyl-diphospho-N-acetylmuramoyl-(N-acetylglucosamine)-L-alanyl-D-glutamyl-meso-2,6-diaminopimeloyl-D-alanyl-D-alanine + UDP (R05032, EC 2.4.1.227). Catalysed by UDP-N-acetylglucosamine--N-acetylmuramyl-(pentapeptide) pyrophosphoryl-undecaprenol N-acetylglucosamine transferase: murG.
UDP-N-acetyl-3-(1-carboxyvinyl)-D-glucosamine => UDP-N-acetylmuramate. UDP-N-acetylmuramate + NADP+ <=> UDP-N-acetyl-3-(1-carboxyvinyl)-D-glucosamine + NADPH + H+ (R03192, EC 1.3.1.98). Catalysed by UDP-N-acetylmuramate dehydrogenase: murB.
D-Alanine <=> D-Alanyl-D-alanine. ATP + 2 D-Alanine <=> ADP + Orthophosphate + D-Alanyl-D-alanine (R01150, EC 6.3.2.4). Catalysed by D-alanine-D-alanine ligase: FUA48_17235.
trans,trans-Farnesyl diphosphate => di-trans,poly-cis-Undecaprenyl diphosphate. trans,trans-Farnesyl diphosphate + 8 Isopentenyl diphosphate <=> di-trans,poly-cis-Undecaprenyl diphosphate + 8 Diphosphate (R06447, EC 2.5.1.31). Catalysed by undecaprenyl diphosphate synthase: FUA48_01730.
di-trans,poly-cis-Undecaprenyl diphosphate => di-trans,poly-cis-Undecaprenyl phosphate. di-trans,poly-cis-Undecaprenyl diphosphate + H2O <=> di-trans,poly-cis-Undecaprenyl phosphate + Orthophosphate (R05627, EC 3.6.1.27). Catalysed by undecaprenyl-diphosphatase: FUA48_05490; undecaprenyl-diphosphatase: FUA48_01395.

## Other genes on the map
mtgA (FUA48_05125): monofunctional biosynthetic peptidoglycan transglycosylase [K03814; EC 2.4.99.28]
FUA48_03580: PBP1A family penicillin-binding protein [K05366; EC 2.4.99.28, 3.4.16.4]
pbpC (FUA48_02180): penicillin-binding protein 1C [K05367; EC 2.4.99.28]
mrdA (FUA48_06530): penicillin-binding protein 2 [K05515; EC 3.4.16.4]
FUA48_01270: PASTA domain-containing protein [K03587; EC 3.4.16.4]
